Organism: Deinococcus reticulitermitis. Proteins placed by automatic annotation (unreviewed entries).

Sub-pathway: L-glutamate 5-semialdehyde from L-glutamate
Step 1 of 2: glutamate 5-kinase (EC 2.7.2.11). Genes: proB (SAMN04488058_104208, A0A1H6WK93)
  L-glutamate + ATP = L-glutamyl 5-phosphate + ADP [RHEA:14877]
Step 2 of 2: glutamate-5-semialdehyde dehydrogenase (EC 1.2.1.41). Genes: proA (SAMN04488058_104207, A0A1H6WY26)
  L-glutamate 5-semialdehyde + phosphate + NADP(+) = L-glutamyl 5-phosphate + NADPH + H(+) [RHEA:19541]

Sub-pathway: L-proline from L-glutamate 5-semialdehyde
Step 1 of 1: pyrroline-5-carboxylate reductase (EC 1.5.1.2). Genes: proC (SAMN04488058_11411, A0A1H7B2C0)
  L-proline + NAD(+) = (S)-1-pyrroline-5-carboxylate + NADH + 2 H(+) [RHEA:14105]
  L-proline + NADP(+) = (S)-1-pyrroline-5-carboxylate + NADPH + 2 H(+) [RHEA:14109]

Pathway: L-proline biosynthesis (amino-acid biosynthesis) in Deinococcus reticulitermitis.
